One subsystem of EMBL GEMs Mycetocola saprophilus NRRL B 24119, a genome-scale metabolic model of Mycetocola saprophilus NRRL B 24119: 7 reactions and 6 genes.
The model file names no subsystems; reactions are grouped by the subsystem or pathway that their identifiers have in BiGG, VMH, KEGG or MetaCyc, so a group may be only a fragment of its pathway.

- Allantoin + H2O -> Allantoate + H+ in the cytosol. Allantoinase (EC 3.5.2.5), encoded by WP_030148197.1.
- CO2 + 5,10-Methylenetetrahydrofolate + NADH + Ammonium -> Glycine + NAD+ + 5,6,7,8-Tetrahydrofolate in the cytosol. GLYCL 2 (EC 2.1.2.10), encoded by WP_030147596.1.
- CO2 + H2O <-> Carbonic acid in the cytosol. Carboxylic acid dissociation, encoded by WP_030148453.1.
- NADH + 2 Nitric oxide + 2 O2 -> H+ + NAD+ + 2 Nitrate in the cytosol. Nitric oxide dioxygenase (EC 1.14.12.17), encoded by WP_030143016.1 or WP_030148050.1.
- NADPH + 2 Nitric oxide + 2 O2 -> H+ + NADP+ + 2 Nitrate in the cytosol. Nitric oxide dioxygenase (EC 1.14.12.17), encoded by WP_030143016.1 or WP_030148050.1.
- 3 Ubiquinol-8 [cytosol] + 2 H+ [periplasm] + Nitrite [periplasm] -> 3 Ubiquinone-8 [cytosol] + 2 H2O [periplasm] + Ammonium [periplasm]. Nitrite Reductase (Ubiquinole-8, periplasm), no gene assigned.
- 2 H+ + H2O + (-)-Ureidoglycolate -> CO2 + Glyoxylate + 2 Ammonium in the cytosol. Ureidoglycolate hydrolase (EC 3.5.3.19), encoded by WP_030148195.1.

Subsystem: Nitrogen metabolism